# One carbon pool by folate - Klebsiella pneumoniae subsp. pneumoniae KPNIH30
KEGG pathway kpw00670
Organism: Klebsiella pneumoniae subsp. pneumoniae KPNIH30 (Prokaryotes > Bacteria > Enterobacteria > Klebsiella)
Projected from a reference pathway through KEGG orthologs, so not all of it need apply to this organism.
Class: Metabolism > Metabolism of cofactors and vitamins

[Methionine degradation (module M00035, complete in this genome)]
1) L-Methionine => S-Adenosyl-L-methionine. Orthophosphate + Diphosphate + S-Adenosyl-L-methionine <=> ATP + L-Methionine + H2O (R00177, EC 2.5.1.6). Catalysed by S-adenosylmethionine synthetase: KPNIH30_22380.
2) S-Adenosyl-L-methionine => S-Adenosyl-L-homocysteine. S-Adenosyl-L-methionine + DNA cytosine <=> S-Adenosyl-L-homocysteine + 5-Methylcytosine in DNA (R04858, EC 2.1.1.37). Catalysed by DNA (cytosine-5)-methyltransferase 1: KPNIH30_17470.
3) S-Adenosyl-L-homocysteine => L-Homocysteine. S-Adenosyl-L-homocysteine + H2O <=> Adenosine + L-Homocysteine (R00192, EC 3.13.2.1). Catalysed by adenosylhomocysteinase: KPNIH30_17790.
4) L-Serine + L-Homocysteine => L-Cystathionine. L-Serine + L-Homocysteine <=> L-Cystathionine + H2O (R01290, EC 4.2.1.22). Catalysed by cystathionine beta-synthase: KPNIH30_22845.

[Betaine biosynthesis, choline => betaine (module M00555, complete in this genome)]
1) Choline => Betaine aldehyde. Choline + Acceptor <=> Betaine aldehyde + Reduced acceptor (R01025, EC 1.1.99.1). Catalysed by choline dehydrogenase: KPNIH30_07285.
2) Betaine aldehyde => Betaine. Betaine aldehyde + NAD+ + H2O <=> Betaine + NADH + 2 H+ (R02565, EC 1.2.1.8). Catalysed by betaine-aldehyde dehydrogenase: KPNIH30_07290. Alternatively: Betaine aldehyde + NADP+ + H2O <=> Betaine + NADPH + 2 H+ (R02566, EC 1.2.1.8). Catalysed by betaine-aldehyde dehydrogenase: KPNIH30_07290.

[C1-unit interconversion, prokaryotes (module M00140, partly present)]
1) Tetrahydrofolate <=> 5,10-Methylenetetrahydrofolate. 5,10-Methylenetetrahydrofolate + Glycine + H2O <=> Tetrahydrofolate + L-Serine (R00945, EC 2.1.2.1). Catalysed by glycine hydroxymethyltransferase: KPNIH30_19935.
2) 5,10-Methylenetetrahydrofolate <=> 5,10-Methenyltetrahydrofolate. 5,10-Methylenetetrahydrofolate + NADP+ <=> 5,10-Methenyltetrahydrofolate + NADPH (R01220, EC 1.5.1.5). Catalysed by methylenetetrahydrofolate dehydrogenase (NADP+) / methenyltetrahydrofolate cyclohydrolase: KPNIH30_06325.
3) 5,10-Methenyltetrahydrofolate <=> 10-Formyltetrahydrofolate. 5,10-Methenyltetrahydrofolate + H2O <=> 10-Formyltetrahydrofolate + H+ (R01655, EC 3.5.4.9). Catalysed by methylenetetrahydrofolate dehydrogenase (NADP+) / methenyltetrahydrofolate cyclohydrolase: KPNIH30_06325.
4) 10-Formyltetrahydrofolate <=> Tetrahydrofolate. Reaction R00943. No gene is listed for this step.

[Further reactions]
- L-Cystathionine => L-Cysteine. L-Cystathionine + H2O <=> L-Cysteine + Ammonia + 2-Oxobutanoate (R01001, EC 4.4.1.1). Catalysed by cystathionine gamma-lyase: KPNIH30_22850.
- 5-Methyltetrahydrofolate <=> Tetrahydrofolate. 5-Methyltetrahydrofolate + L-Homocysteine <=> Tetrahydrofolate + L-Methionine (R00946, EC 2.1.1.13). Catalysed by 5-methyltetrahydrofolate--homocysteine methyltransferase: metH (KPNIH30_01310).
- Tetrahydrofolate <=> 5,10-Methylenetetrahydrofolate. [Protein]-S8-aminomethyldihydrolipoyllysine + Tetrahydrofolate <=> Dihydrolipoylprotein + 5,10-Methylenetetrahydrofolate + Ammonia (R04125, EC 2.1.2.10). Catalysed by glycine cleavage system T protein (aminomethyltransferase): gcvT (KPNIH30_22185).
- 5,10-Methylenetetrahydrofolate <=> Dihydrofolate. dUMP + 5,10-Methylenetetrahydrofolate <=> Dihydrofolate + dTMP (R02101, EC 2.1.1.45). Catalysed by thymidylate synthase: KPNIH30_21625.
- Dihydrofolate <=> Tetrahydrofolate. Tetrahydrofolate + NAD+ <=> Dihydrofolate + NADH + H+ (R00936, EC 1.5.1.3). Catalysed by dihydrofolate reductase: folA (KPNIH30_04050); dihydromonapterin reductase / dihydrofolate reductase: KPNIH30_12595; dihydrofolate reductase (trimethoprim resistance protein): KPNIH30_26920.
- Dihydrofolate <=> Tetrahydrofolate. Tetrahydrofolate + NADP+ <=> Dihydrofolate + NADPH + H+ (R00939, EC 1.5.1.3). Catalysed by dihydrofolate reductase: folA; dihydromonapterin reductase / dihydrofolate reductase: KPNIH30_12595; dihydrofolate reductase (trimethoprim resistance protein): KPNIH30_26920.
- 5,10-Methylenetetrahydrofolate => 5-Methyltetrahydrofolate. 5-Methyltetrahydrofolate + NAD+ <=> 5,10-Methylenetetrahydrofolate + NADH + H+ (R07168, EC 1.5.1.54). Catalysed by methylenetetrahydrofolate reductase (NADH): metF (KPNIH30_00480).
- 5,10-Methenyltetrahydrofolate => Folinic acid. Folinic acid <=> 5,10-Methenyltetrahydrofolate + H2O (R02300, EC 2.1.2.10). Catalysed by glycine cleavage system T protein (aminomethyltransferase): gcvT.
- Folinic acid => 5,10-Methenyltetrahydrofolate. ATP + Folinic acid + H+ <=> ADP + Orthophosphate + 5,10-Methenyltetrahydrofolate (R02301, EC 6.3.3.2). Catalysed by 5-formyltetrahydrofolate cyclo-ligase: KPNIH30_22215.
- 5,10-Methenyltetrahydrofolate => Tetrahydrofolate. 5'-Phosphoribosylglycinamide + 5,10-Methenyltetrahydrofolate + H2O <=> 5'-Phosphoribosyl-N-formylglycinamide + Tetrahydrofolate (R04326, EC 2.1.2.2). Catalysed by phosphoribosylglycinamide formyltransferase 1: purN (KPNIH30_19695).
- 10-Formyltetrahydrofolate => Tetrahydrofolate. 10-Formyltetrahydrofolate + H2O <=> Formate + Tetrahydrofolate (R00944, EC 3.5.1.10). Catalysed by formyltetrahydrofolate deformylase: KPNIH30_16280.
- 10-Formyltetrahydrofolate <=> Tetrahydrofolate. 10-Formyltetrahydrofolate + 5'-Phosphoribosylglycinamide <=> Tetrahydrofolate + 5'-Phosphoribosyl-N-formylglycinamide (R04325, EC 2.1.2.2). Catalysed by phosphoribosylglycinamide formyltransferase 1: purN.
- 10-Formyltetrahydrofolate <=> Tetrahydrofolate. 10-Formyltetrahydrofolate + 1-(5'-Phosphoribosyl)-5-amino-4-imidazolecarboxamide <=> Tetrahydrofolate + 1-(5'-Phosphoribosyl)-5-formamido-4-imidazolecarboxamide (R04560, EC 2.1.2.3). Catalysed by phosphoribosylaminoimidazolecarboxamide formyltransferase / IMP cyclohydrolase: purH (KPNIH30_01255).
- L-Homocysteine => L-Methionine. S-Methyl-L-methionine + L-Homocysteine <=> 2 L-Methionine (R11063, EC 2.1.1.10). Catalysed by homocysteine S-methyltransferase: KPNIH30_05420.
- Folate => Tetrahydrofolate. Tetrahydrofolate + 2 NAD+ <=> Folate + 2 NADH + 2 H+ (R00937, EC 1.5.1.3). Catalysed by dihydrofolate reductase: folA; dihydrofolate reductase (trimethoprim resistance protein): KPNIH30_26920.
- Folate => Tetrahydrofolate. Tetrahydrofolate + 2 NADP+ <=> Folate + 2 NADPH + 2 H+ (R00940, EC 1.5.1.3). Catalysed by dihydrofolate reductase: folA; dihydrofolate reductase (trimethoprim resistance protein): KPNIH30_26920.
- Folate <=> Dihydrofolate. Dihydrofolate + NAD+ <=> Folate + NADH + H+ (R02235, EC 1.5.1.3). Catalysed by dihydrofolate reductase: folA; dihydrofolate reductase (trimethoprim resistance protein): KPNIH30_26920.
- Folate <=> Dihydrofolate. Dihydrofolate + NADP+ <=> Folate + NADPH + H+ (R02236, EC 1.5.1.3). Catalysed by dihydrofolate reductase: folA; dihydrofolate reductase (trimethoprim resistance protein): KPNIH30_26920.

[Other genes on the map]
- KPNIH30_22175: glycine dehydrogenase [K00281; EC 1.4.4.2]
- KPNIH30_04455: dihydrolipoamide dehydrogenase [K00382; EC 1.8.1.4]
- KPNIH30_22180: glycine cleavage system protein H [K02437]

[Compounds on the reference map, across all species]
Tetrahydrofolate; 5,10-Methylenetetrahydrofolate; 10-Formyltetrahydrofolate; Dihydrofolate; 5-Methyltetrahydrofolate; 5,10-Methenyltetrahydrofolate; Folate; 5-Formiminotetrahydrofolate; Folinic acid

[Modules complete in this genome]
- Tetrahydrofolate biosynthesis, GTP => THF (M00126)
- Methionine degradation (M00035)
- Cysteine biosynthesis, homocysteine + serine => cysteine (M00338)
- Betaine biosynthesis, choline => betaine (M00555)
- Glycine cleavage system (M00621)

[Related pathways]
- Folate biosynthesis
